Pathway: Homologous recombination - Apis cerana (Asiatic honeybee)
KEGG pathway acer03440
Organism: Apis cerana (Asiatic honeybee) (Eukaryotes > Animals > Insects > Hymenoptera)
The steps and any description are KEGG's general ones. This genome's genes are matched to them by orthology.
Class: Genetic Information Processing > Replication and repair

Interactions and regulation (reference wiring, genes placed by orthology):
* tefu phosphorylates 108003844 [BRCA1].
* 108003844 [BRCA1] binds 108002483 [BRIP1] and 108000764 [FAM175A].
* 108003844 [BRCA1] is linked to 107998491 [BRCA2] and Sem1 (relation type not given).
* 108002483 [BRIP1] binds mus101.
* 107998491 [BRCA2] binds Sem1.
* rad50 binds mre11.
* rad50 is linked to nbs (relation type not given).
* 108000888 [BABAM] binds 108003402 [BRE], 107993881 [BRCC3] and 108000764 [FAM175A].

Genes:
* mtSSB (107993958): single-stranded DNA-binding protein, mitochondrial [K03111]
* rad50 (108002201): DNA repair protein RAD50 [K10866; EC 3.6.-.-]
* mre11 (107999701): double-strand break repair protein MRE11 [K10865]
* nbs (107992561): protein PFF0380w isoform X1 [K10867]
* tefu (108002987): serine-protein kinase ATM [K04728; EC 2.7.11.1]
* 108003844: uncharacterized protein LOC108003844 isoform X3 [K10605; EC 2.3.2.27]
* 108002483: Fanconi anemia group J protein homolog [K15362; EC 5.6.2.3]
* mus101 (107998256): LOW QUALITY PROTEIN: DNA topoisomerase 2-binding protein 1-A [K10728]
* 108000764: BRISC complex subunit FAM175B [K20774]
* 108000888: BRISC and BRCA1-A complex member 1-like [K20776]
* 108003402: BRISC and BRCA1-A complex member 2-like [K12173]
* 107993881: lys-63-specific deubiquitinase BRCC36 [K11864; EC 3.4.19.-]
* 107998491: breast cancer type 2 susceptibility protein [K08775]
* Sem1 (108003342): 26S proteasome complex subunit SEM1 [K10881]
* RpA-70 (107998873): replication protein A 70 kDa DNA-binding subunit [K07466]
* 107994719: replication protein A 32 kDa subunit-like [K10739]
* 107994984: replication protein A 32 kDa subunit-like [K10739]
* 107995989: replication protein A 14 kDa subunit [K10740]
* 107997884: DNA repair protein RAD51 homolog A isoform X1 [K04482]
* Rad51D (107998054): DNA repair protein RAD51 homolog 4 [K10871]
* Xrcc2 (108003752): DNA repair protein XRCC2 homolog [K10879]
* 107999487: DNA repair protein XRCC3 [K10880]
* okr (107998013): DNA repair and recombination protein RAD54-like isoform X1 [K10875; EC 5.6.2.-]
* 107999491: DNA repair and recombination protein RAD54B-like isoform X1 [K10877; EC 5.6.2.-]
* PolD1 (107994169): DNA polymerase delta catalytic subunit isoform X1 [K02327; EC 2.7.7.7]
* 107999216: DNA polymerase delta small subunit [K02328]
* 107999382: DNA polymerase delta small subunit-like [K02328]
* 108001859: DNA polymerase delta subunit 3 [K03504]
* Blm (107993522): Bloom syndrome protein homolog [K10901; EC 5.6.2.4]
* Top3beta (107999066): DNA topoisomerase 3-beta-1 isoform X1 [K03165; EC 5.6.2.1]
* Top3alpha (107999848): DNA topoisomerase 3-alpha [K03165; EC 5.6.2.1]
* mus81 (107999517): crossover junction endonuclease MUS81 [K08991; EC 3.1.22.-]
* mms4 (107996349): crossover junction endonuclease EME1 [K10882; EC 3.1.22.-]
